Organism: Oryza nivara
Source: PlantRegMap (part 2 of 2)
Method: promoter scan with the factor's binding motif, no further support

Genes with the motif in their promoter, continued:
ONIVA05G17010, ONIVA05G17070, ONIVA05G17080, ONIVA05G17210, ONIVA05G17220, ONIVA05G17500, ONIVA05G17610, ONIVA05G17680, ONIVA05G17710, ONIVA05G17720, ONIVA05G17730, ONIVA05G17800, ONIVA05G17810, ONIVA05G17950, ONIVA05G18040, ONIVA05G18050, ONIVA05G18190, ONIVA05G18280, ONIVA05G18290, ONIVA05G18320, ONIVA05G18340, ONIVA05G18350, ONIVA05G18460, ONIVA05G18540, ONIVA05G18890,
ONIVA05G18920, ONIVA05G19040, ONIVA05G19110, ONIVA05G19360, ONIVA05G19380, ONIVA05G19540, ONIVA05G19680, ONIVA05G19720, ONIVA05G19920, ONIVA05G19940, ONIVA05G20080, ONIVA05G20100, ONIVA05G20120, ONIVA05G20220, ONIVA05G20350, ONIVA05G20360, ONIVA05G20400, ONIVA05G20410, ONIVA05G20610, ONIVA05G20630, ONIVA05G20710, ONIVA05G20800, ONIVA05G20840, ONIVA05G20980, ONIVA05G21040,
ONIVA05G21150, ONIVA05G21730, ONIVA05G21870, ONIVA05G21970, ONIVA05G22010, ONIVA05G22040, ONIVA05G22200, ONIVA05G22320, ONIVA05G22340, ONIVA05G22450, ONIVA05G22470, ONIVA05G22490, ONIVA05G22500, ONIVA05G22550, ONIVA05G22560, ONIVA05G22590, ONIVA05G22610, ONIVA05G22670, ONIVA05G22780, ONIVA05G22830, ONIVA05G22850, ONIVA05G22860, ONIVA05G22980, ONIVA05G23180, ONIVA05G23620,
ONIVA05G23770, ONIVA05G23840, ONIVA05G24210, ONIVA05G24400, ONIVA05G24410, ONIVA05G24430, ONIVA05G24520, ONIVA05G24720, ONIVA05G24900, ONIVA05G25110, ONIVA05G25250, ONIVA05G25360, ONIVA05G25420, ONIVA05G25560, ONIVA05G25930, ONIVA05G26230, ONIVA05G26390, ONIVA05G26420, ONIVA05G26460, ONIVA05G26490, ONIVA05G26550, ONIVA05G26580, ONIVA05G26890, ONIVA05G26900, ONIVA05G26970,
ONIVA05G27050, ONIVA05G27150, ONIVA05G27280, ONIVA05G27290, ONIVA05G27730, ONIVA05G27830, ONIVA05G27880, ONIVA05G28020, ONIVA05G28050, ONIVA05G28060, ONIVA05G28090, ONIVA05G28130, ONIVA05G28140, ONIVA05G28150, ONIVA05G28570, ONIVA05G28600, ONIVA05G28760, ONIVA05G29100, ONIVA05G29130, ONIVA05G29210, ONIVA05G29630, ONIVA05G29690, ONIVA05G29790, ONIVA05G30050, ONIVA05G30080,
ONIVA05G30220, ONIVA06G00070, ONIVA06G00390, ONIVA06G00400, ONIVA06G00700, ONIVA06G00970, ONIVA06G01330, ONIVA06G01340, ONIVA06G01370, ONIVA06G01420, ONIVA06G01670, ONIVA06G02070, ONIVA06G02080, ONIVA06G02090, ONIVA06G02170, ONIVA06G02180, ONIVA06G02240, ONIVA06G02380, ONIVA06G02420, ONIVA06G02480, ONIVA06G02820, ONIVA06G02850, ONIVA06G02860, ONIVA06G02870, ONIVA06G02880,
ONIVA06G02890, ONIVA06G02920, ONIVA06G02930, ONIVA06G02940, ONIVA06G03010, ONIVA06G03030, ONIVA06G03400, ONIVA06G03460, ONIVA06G03530, ONIVA06G03570, ONIVA06G03600, ONIVA06G03710, ONIVA06G03830, ONIVA06G03920, ONIVA06G04080, ONIVA06G04140, ONIVA06G04300, ONIVA06G04430, ONIVA06G04550, ONIVA06G04570, ONIVA06G04720, ONIVA06G04730, ONIVA06G05020, ONIVA06G05280, ONIVA06G05300,
ONIVA06G05330, ONIVA06G05450, ONIVA06G05700, ONIVA06G05890, ONIVA06G06010, ONIVA06G06080, ONIVA06G06150, ONIVA06G06390, ONIVA06G06460, ONIVA06G06710, ONIVA06G06890, ONIVA06G07070, ONIVA06G07150, ONIVA06G07310, ONIVA06G07710, ONIVA06G07740, ONIVA06G07750, ONIVA06G07760, ONIVA06G07800, ONIVA06G07810, ONIVA06G07890, ONIVA06G07900, ONIVA06G07940, ONIVA06G07970, ONIVA06G08010,
ONIVA06G08020, ONIVA06G08120, ONIVA06G08170, ONIVA06G08200, ONIVA06G08260, ONIVA06G08280, ONIVA06G08390, ONIVA06G08610, ONIVA06G08630, ONIVA06G08760, ONIVA06G08810, ONIVA06G08900, ONIVA06G09140, ONIVA06G09190, ONIVA06G09200, ONIVA06G09240, ONIVA06G09470, ONIVA06G09490, ONIVA06G09520, ONIVA06G09640, ONIVA06G09700, ONIVA06G09710, ONIVA06G09740, ONIVA06G10070, ONIVA06G10280,
ONIVA06G10310, ONIVA06G10390, ONIVA06G10500, ONIVA06G10680, ONIVA06G10760, ONIVA06G10830, ONIVA06G10840, ONIVA06G10970, ONIVA06G10990, ONIVA06G11000, ONIVA06G11320, ONIVA06G11450, ONIVA06G11650, ONIVA06G11660, ONIVA06G11930, ONIVA06G11960, ONIVA06G12190, ONIVA06G12340, ONIVA06G12470, ONIVA06G12590, ONIVA06G12630, ONIVA06G12720, ONIVA06G12750, ONIVA06G12880, ONIVA06G13270,
ONIVA06G13460, ONIVA06G13510, ONIVA06G14120, ONIVA06G14400, ONIVA06G14410, ONIVA06G14430, ONIVA06G14690, ONIVA06G14980, ONIVA06G15000, ONIVA06G15100, ONIVA06G15260, ONIVA06G15280, ONIVA06G15440, ONIVA06G15520, ONIVA06G15560, ONIVA06G15640, ONIVA06G15880, ONIVA06G16000, ONIVA06G16110, ONIVA06G16120, ONIVA06G16190, ONIVA06G16450, ONIVA06G16630, ONIVA06G16680, ONIVA06G16940,
ONIVA06G17070, ONIVA06G17250, ONIVA06G17400, ONIVA06G17410, ONIVA06G17440, ONIVA06G17490, ONIVA06G17530, ONIVA06G17740, ONIVA06G17940, ONIVA06G17990, ONIVA06G18300, ONIVA06G18320, ONIVA06G18730, ONIVA06G19000, ONIVA06G19360, ONIVA06G19580, ONIVA06G19680, ONIVA06G19850, ONIVA06G20110, ONIVA06G20420, ONIVA06G20470, ONIVA06G20670, ONIVA06G20680, ONIVA06G20780, ONIVA06G20860,
ONIVA06G20930, ONIVA06G21300, ONIVA06G21400, ONIVA06G21420, ONIVA06G21540, ONIVA06G21760, ONIVA06G21810, ONIVA06G22130, ONIVA06G22170, ONIVA06G22250, ONIVA06G22280, ONIVA06G22340, ONIVA06G22350, ONIVA06G22360, ONIVA06G22470, ONIVA06G22500, ONIVA06G22550, ONIVA06G22590, ONIVA06G22640, ONIVA06G23040, ONIVA06G23050, ONIVA06G23100, ONIVA06G23440, ONIVA06G23580, ONIVA06G23640,
ONIVA06G23650, ONIVA06G23720, ONIVA06G23740, ONIVA06G23960, ONIVA06G23980, ONIVA06G23990, ONIVA06G24020, ONIVA06G24260, ONIVA06G24480, ONIVA06G24680, ONIVA06G24790, ONIVA06G24990, ONIVA06G25050, ONIVA06G25140, ONIVA06G25190, ONIVA06G25200, ONIVA06G25390, ONIVA06G25410, ONIVA06G25480, ONIVA06G25500, ONIVA06G25630, ONIVA06G25910, ONIVA06G26180, ONIVA06G26210, ONIVA06G26680,
ONIVA06G26990, ONIVA06G27020, ONIVA06G27030, ONIVA06G27080, ONIVA06G27410, ONIVA06G27450, ONIVA06G27530, ONIVA06G27580, ONIVA06G27630, ONIVA06G27670, ONIVA06G27820, ONIVA06G27900, ONIVA06G28050, ONIVA06G28090, ONIVA06G28440, ONIVA06G28560, ONIVA06G28630, ONIVA06G28640, ONIVA06G28880, ONIVA06G28940, ONIVA06G29760, ONIVA06G29850, ONIVA06G29900, ONIVA06G29920, ONIVA06G30120,
ONIVA06G30510, ONIVA06G30560, ONIVA06G30850, ONIVA06G31030, ONIVA06G31040, ONIVA06G31120, ONIVA06G31130, ONIVA06G31330, ONIVA06G31510, ONIVA07G00240, ONIVA07G00260, ONIVA07G00570, ONIVA07G00590, ONIVA07G00930, ONIVA07G01130, ONIVA07G01340, ONIVA07G01370, ONIVA07G02110, ONIVA07G02160, ONIVA07G02210, ONIVA07G02220, ONIVA07G02320, ONIVA07G02670, ONIVA07G02920, ONIVA07G03010,
ONIVA07G03050, ONIVA07G03060, ONIVA07G03140, ONIVA07G03210, ONIVA07G03220, ONIVA07G03240, ONIVA07G03280, ONIVA07G03340, ONIVA07G03370, ONIVA07G03380, ONIVA07G03390, ONIVA07G03550, ONIVA07G03560, ONIVA07G03590, ONIVA07G03630, ONIVA07G03680, ONIVA07G03940, ONIVA07G03990, ONIVA07G04040, ONIVA07G04330, ONIVA07G04400, ONIVA07G04540, ONIVA07G04570, ONIVA07G04580, ONIVA07G04740,
ONIVA07G04820, ONIVA07G04850, ONIVA07G04940, ONIVA07G05130, ONIVA07G05280, ONIVA07G05530, ONIVA07G06140, ONIVA07G06150, ONIVA07G06290, ONIVA07G06670, ONIVA07G06690, ONIVA07G06790, ONIVA07G06910, ONIVA07G06920, ONIVA07G07070, ONIVA07G07140, ONIVA07G07180, ONIVA07G07190, ONIVA07G07320, ONIVA07G07520, ONIVA07G07850, ONIVA07G07920, ONIVA07G07960, ONIVA07G07980, ONIVA07G08100,
ONIVA07G08150, ONIVA07G08290, ONIVA07G08320, ONIVA07G08550, ONIVA07G08560, ONIVA07G08800, ONIVA07G09250, ONIVA07G09260, ONIVA07G09280, ONIVA07G09470, ONIVA07G09490, ONIVA07G09500, ONIVA07G09570, ONIVA07G09720, ONIVA07G10020, ONIVA07G10340, ONIVA07G10380, ONIVA07G10540, ONIVA07G10690, ONIVA07G10700, ONIVA07G10720, ONIVA07G11120, ONIVA07G11290, ONIVA07G11300, ONIVA07G11380,
ONIVA07G11440, ONIVA07G11450, ONIVA07G11670, ONIVA07G11750, ONIVA07G11790, ONIVA07G11870, ONIVA07G11920, ONIVA07G11950, ONIVA07G12030, ONIVA07G12230, ONIVA07G12270, ONIVA07G12470, ONIVA07G12570, ONIVA07G12590, ONIVA07G12640, ONIVA07G12650, ONIVA07G12700, ONIVA07G12740, ONIVA07G12800, ONIVA07G12820, ONIVA07G13170, ONIVA07G13260, ONIVA07G13300, ONIVA07G13330, ONIVA07G13530,
ONIVA07G13540, ONIVA07G13720, ONIVA07G13850, ONIVA07G13930, ONIVA07G13960, ONIVA07G14190, ONIVA07G14370, ONIVA07G14380, ONIVA07G14460, ONIVA07G14470, ONIVA07G14500, ONIVA07G14600, ONIVA07G14610, ONIVA07G14690, ONIVA07G14810, ONIVA07G15170, ONIVA07G15220, ONIVA07G15250, ONIVA07G15350, ONIVA07G15420, ONIVA07G15430, ONIVA07G15660, ONIVA07G15840, ONIVA07G16060, ONIVA07G16070,
ONIVA07G16090, ONIVA07G16290, ONIVA07G16650, ONIVA07G16750, ONIVA07G16760, ONIVA07G16770, ONIVA07G16780, ONIVA07G16830, ONIVA07G16850, ONIVA07G17110, ONIVA07G17150, ONIVA07G17210, ONIVA07G17370, ONIVA07G17480, ONIVA07G17670, ONIVA07G17860, ONIVA07G17930, ONIVA07G17990, ONIVA07G18320, ONIVA07G18520, ONIVA07G18570, ONIVA07G18800, ONIVA07G18850, ONIVA07G18880, ONIVA07G18890,
ONIVA07G18940, ONIVA07G18980, ONIVA07G19030, ONIVA07G19070, ONIVA07G19150, ONIVA07G19300, ONIVA07G19320, ONIVA07G19370, ONIVA07G19440, ONIVA07G19490, ONIVA07G19530, ONIVA07G19780, ONIVA07G19860, ONIVA07G19890, ONIVA07G19920, ONIVA07G19970, ONIVA07G20040, ONIVA07G20070, ONIVA07G20180, ONIVA07G20220, ONIVA07G20250, ONIVA07G20330, ONIVA07G20530, ONIVA07G20550, ONIVA07G20570,
ONIVA07G20740, ONIVA07G20930, ONIVA07G21180, ONIVA07G21210, ONIVA07G21220, ONIVA07G21310, ONIVA07G21720, ONIVA07G21800, ONIVA07G21920, ONIVA07G21950, ONIVA07G22020, ONIVA07G22120, ONIVA07G22290, ONIVA07G22390, ONIVA07G22490, ONIVA07G22530, ONIVA07G22800, ONIVA07G22810, ONIVA07G23090, ONIVA07G23200, ONIVA07G23350, ONIVA07G23400, ONIVA07G23510, ONIVA07G23810, ONIVA07G23820,
ONIVA07G23830, ONIVA07G23850, ONIVA07G24780, ONIVA07G24800, ONIVA07G24870, ONIVA07G24940, ONIVA07G24980, ONIVA07G24990, ONIVA07G25170, ONIVA07G25230, ONIVA07G25280, ONIVA07G26020, ONIVA07G26080, ONIVA07G26270, ONIVA07G26680, ONIVA07G26690, ONIVA07G26750, ONIVA07G26840, ONIVA07G27030, ONIVA08G00330, ONIVA08G00490, ONIVA08G00540, ONIVA08G00550, ONIVA08G00810, ONIVA08G00860,
ONIVA08G00970, ONIVA08G01100, ONIVA08G01350, ONIVA08G01370, ONIVA08G01420, ONIVA08G01550, ONIVA08G01580, ONIVA08G01600, ONIVA08G01610, ONIVA08G01650, ONIVA08G01680, ONIVA08G01820, ONIVA08G01850, ONIVA08G02000, ONIVA08G02130, ONIVA08G02330, ONIVA08G02340, ONIVA08G02350, ONIVA08G02410, ONIVA08G02420, ONIVA08G02550, ONIVA08G02750, ONIVA08G02760, ONIVA08G02780, ONIVA08G02880,
ONIVA08G02950, ONIVA08G03020, ONIVA08G03030, ONIVA08G03170, ONIVA08G03180, ONIVA08G03200, ONIVA08G03260, ONIVA08G03270, ONIVA08G03400, ONIVA08G03420, ONIVA08G03760, ONIVA08G03790, ONIVA08G04000, ONIVA08G04070, ONIVA08G04230, ONIVA08G04590, ONIVA08G04660, ONIVA08G04740, ONIVA08G04920, ONIVA08G04990, ONIVA08G05060, ONIVA08G05290, ONIVA08G05300, ONIVA08G05410, ONIVA08G06100,
ONIVA08G06160, ONIVA08G06310, ONIVA08G06410, ONIVA08G06530, ONIVA08G06620, ONIVA08G06640, ONIVA08G06730, ONIVA08G06810, ONIVA08G06950, ONIVA08G07010, ONIVA08G07290, ONIVA08G07450, ONIVA08G07460, ONIVA08G07580, ONIVA08G07840, ONIVA08G07870, ONIVA08G08070, ONIVA08G08080, ONIVA08G08110, ONIVA08G08120, ONIVA08G08400, ONIVA08G08460, ONIVA08G08680, ONIVA08G08790, ONIVA08G08840,
ONIVA08G08860, ONIVA08G09010, ONIVA08G09160, ONIVA08G09260, ONIVA08G09340, ONIVA08G09360, ONIVA08G09600, ONIVA08G09860, ONIVA08G10000, ONIVA08G10010, ONIVA08G10030, ONIVA08G10070, ONIVA08G10290, ONIVA08G10420, ONIVA08G10560, ONIVA08G10590, ONIVA08G10940, ONIVA08G10950, ONIVA08G10970, ONIVA08G11180, ONIVA08G11360, ONIVA08G11390, ONIVA08G11530, ONIVA08G11620, ONIVA08G11680,
ONIVA08G11910, ONIVA08G11950, ONIVA08G12020, ONIVA08G12030, ONIVA08G12070, ONIVA08G12120, ONIVA08G12530, ONIVA08G12540, ONIVA08G12650, ONIVA08G12820, ONIVA08G12940, ONIVA08G12960, ONIVA08G13060, ONIVA08G13070, ONIVA08G13230, ONIVA08G13540, ONIVA08G13590, ONIVA08G13720, ONIVA08G13760, ONIVA08G13910, ONIVA08G14100, ONIVA08G14110, ONIVA08G14260, ONIVA08G14350, ONIVA08G14530,
ONIVA08G14670, ONIVA08G14680, ONIVA08G14910, ONIVA08G14960, ONIVA08G15130, ONIVA08G15200, ONIVA08G15210, ONIVA08G15500, ONIVA08G15510, ONIVA08G15540, ONIVA08G15640, ONIVA08G15770, ONIVA08G15830, ONIVA08G15850, ONIVA08G16180, ONIVA08G16290, ONIVA08G16400, ONIVA08G16410, ONIVA08G16500, ONIVA08G16920, ONIVA08G17180, ONIVA08G17400, ONIVA08G17580, ONIVA08G17620, ONIVA08G17690,
ONIVA08G17770, ONIVA08G17840, ONIVA08G18030, ONIVA08G18080, ONIVA08G18200, ONIVA08G18370, ONIVA08G18380, ONIVA08G18480, ONIVA08G18510, ONIVA08G18780, ONIVA08G18960, ONIVA08G19080, ONIVA08G19110, ONIVA08G19260, ONIVA08G19580, ONIVA08G19740, ONIVA08G19870, ONIVA08G20270, ONIVA08G20280, ONIVA08G20340, ONIVA08G20440, ONIVA08G20590, ONIVA08G20600, ONIVA08G20670, ONIVA08G20770,
ONIVA08G20810, ONIVA08G20830, ONIVA08G21130, ONIVA08G21150, ONIVA08G21250, ONIVA08G21260, ONIVA08G21490, ONIVA08G21500, ONIVA08G21590, ONIVA08G21640, ONIVA08G21670, ONIVA08G21820, ONIVA08G21870, ONIVA08G21900, ONIVA08G21930, ONIVA08G22230, ONIVA08G22240, ONIVA08G22380, ONIVA08G22390, ONIVA08G22400, ONIVA08G22660, ONIVA08G22730, ONIVA08G22760, ONIVA08G22880, ONIVA08G22970,
ONIVA08G23090, ONIVA08G23100, ONIVA08G23110, ONIVA08G23210, ONIVA08G23290, ONIVA08G23400, ONIVA08G23440, ONIVA08G23560, ONIVA08G23650, ONIVA08G23750, ONIVA08G23760, ONIVA08G23900, ONIVA08G24000, ONIVA08G24010, ONIVA08G24040, ONIVA08G24060, ONIVA08G24170, ONIVA08G24220, ONIVA08G24510, ONIVA08G24660, ONIVA08G24680, ONIVA08G24730, ONIVA08G24810, ONIVA08G24870, ONIVA08G24950,
ONIVA08G25000, ONIVA08G25020, ONIVA08G25040, ONIVA08G25100, ONIVA08G25230, ONIVA08G25250, ONIVA08G25260, ONIVA08G25460, ONIVA08G25520, ONIVA08G25540, ONIVA08G25580, ONIVA08G25680, ONIVA08G25700, ONIVA08G25790, ONIVA08G25890, ONIVA08G25930, ONIVA08G26210, ONIVA08G26330, ONIVA08G26650, ONIVA08G26880, ONIVA08G26940, ONIVA09G00110, ONIVA09G00160, ONIVA09G00370, ONIVA09G00410,
ONIVA09G00480, ONIVA09G00710, ONIVA09G01030, ONIVA09G01040, ONIVA09G01190, ONIVA09G01350, ONIVA09G01680, ONIVA09G01780, ONIVA09G01930, ONIVA09G02240, ONIVA09G02370, ONIVA09G02420, ONIVA09G02590, ONIVA09G03110, ONIVA09G03610, ONIVA09G03640, ONIVA09G03770, ONIVA09G03790, ONIVA09G03820, ONIVA09G03870, ONIVA09G03910, ONIVA09G04060, ONIVA09G04430, ONIVA09G04450, ONIVA09G04530,
ONIVA09G04560, ONIVA09G04610, ONIVA09G04790, ONIVA09G04860, ONIVA09G04940, ONIVA09G05250, ONIVA09G05400, ONIVA09G05540, ONIVA09G05570, ONIVA09G05900, ONIVA09G05910, ONIVA09G06230, ONIVA09G06370, ONIVA09G06400, ONIVA09G06540, ONIVA09G06610, ONIVA09G06700, ONIVA09G06950, ONIVA09G07000, ONIVA09G07120, ONIVA09G07270, ONIVA09G07370, ONIVA09G07480, ONIVA09G07560, ONIVA09G07590,
ONIVA09G07700, ONIVA09G08020, ONIVA09G08030, ONIVA09G08280, ONIVA09G08380, ONIVA09G08560, ONIVA09G08570, ONIVA09G08610, ONIVA09G09140, ONIVA09G09340, ONIVA09G09370, ONIVA09G09470, ONIVA09G09690, ONIVA09G09850, ONIVA09G09900, ONIVA09G09940, ONIVA09G09960, ONIVA09G10080, ONIVA09G10330, ONIVA09G10400, ONIVA09G10470, ONIVA09G10560, ONIVA09G10680, ONIVA09G11020, ONIVA09G11180,
ONIVA09G11330, ONIVA09G11600, ONIVA09G11830, ONIVA09G11850, ONIVA09G11930, ONIVA09G12010, ONIVA09G12120, ONIVA09G12230, ONIVA09G12340, ONIVA09G12510, ONIVA09G12520, ONIVA09G12620, ONIVA09G12800, ONIVA09G12910, ONIVA09G12950, ONIVA09G13140, ONIVA09G13190, ONIVA09G13660, ONIVA09G13730, ONIVA09G13760, ONIVA09G13840, ONIVA09G13860, ONIVA09G13900, ONIVA09G13970, ONIVA09G14040,
ONIVA09G14080, ONIVA09G14090, ONIVA09G14170, ONIVA09G14310, ONIVA09G14370, ONIVA09G14420, ONIVA09G14440, ONIVA09G14490, ONIVA09G14690, ONIVA09G14790, ONIVA09G14830, ONIVA09G14890, ONIVA09G15010, ONIVA09G15110, ONIVA09G15180, ONIVA09G15190, ONIVA09G15300, ONIVA09G15440, ONIVA09G15460, ONIVA09G15560, ONIVA09G15630, ONIVA09G15790, ONIVA09G15970, ONIVA09G16300, ONIVA09G16340,
ONIVA09G16360, ONIVA09G16540, ONIVA09G16630, ONIVA09G16660, ONIVA09G16670, ONIVA09G17130, ONIVA09G17160, ONIVA09G17200, ONIVA09G17210, ONIVA09G17220, ONIVA09G17310, ONIVA09G17320, ONIVA09G17330, ONIVA09G17350, ONIVA09G17500, ONIVA09G17580, ONIVA09G17720, ONIVA09G17830, ONIVA09G17910, ONIVA09G17990, ONIVA09G18090, ONIVA09G18200, ONIVA09G18230, ONIVA09G18240, ONIVA09G18290,
ONIVA09G18320, ONIVA09G18380, ONIVA09G18470, ONIVA09G18550, ONIVA09G18560, ONIVA09G18790, ONIVA09G18850, ONIVA09G19010, ONIVA09G19080, ONIVA09G19150, ONIVA09G19160, ONIVA09G19210, ONIVA09G19310, ONIVA09G19670, ONIVA09G19690, ONIVA09G20030, ONIVA09G20050, ONIVA09G20350, ONIVA09G20380, ONIVA09G20840, ONIVA10G00030, ONIVA10G00170, ONIVA10G00180, ONIVA10G00610, ONIVA10G00720,
ONIVA10G00730, ONIVA10G01150, ONIVA10G01280, ONIVA10G01310, ONIVA10G01340, ONIVA10G01400, ONIVA10G01540, ONIVA10G01580, ONIVA10G01790, ONIVA10G01920, ONIVA10G02050, ONIVA10G02230, ONIVA10G02590, ONIVA10G02690, ONIVA10G03010, ONIVA10G03120, ONIVA10G03200, ONIVA10G03220, ONIVA10G03730, ONIVA10G03910, ONIVA10G03930, ONIVA10G04000, ONIVA10G04250, ONIVA10G04260, ONIVA10G04320,
ONIVA10G04340, ONIVA10G04850, ONIVA10G05230, ONIVA10G05240, ONIVA10G05530, ONIVA10G05850, ONIVA10G06110, ONIVA10G06140, ONIVA10G06550, ONIVA10G06580, ONIVA10G06610, ONIVA10G06920, ONIVA10G06930, ONIVA10G07240, ONIVA10G07250, ONIVA10G07270, ONIVA10G07330, ONIVA10G07430, ONIVA10G07540, ONIVA10G07580, ONIVA10G07600, ONIVA10G07830, ONIVA10G08300, ONIVA10G08450, ONIVA10G08750,
ONIVA10G08830, ONIVA10G09040, ONIVA10G09070, ONIVA10G09200, ONIVA10G09210, ONIVA10G09220, ONIVA10G09650, ONIVA10G09750, ONIVA10G09860, ONIVA10G10080, ONIVA10G10200, ONIVA10G10220, ONIVA10G10300, ONIVA10G10380, ONIVA10G10750, ONIVA10G10820, ONIVA10G10860, ONIVA10G11000, ONIVA10G11010, ONIVA10G11380, ONIVA10G11440, ONIVA10G11570, ONIVA10G12000, ONIVA10G12180, ONIVA10G12450,
ONIVA10G12480, ONIVA10G12680, ONIVA10G12690, ONIVA10G12760, ONIVA10G13000, ONIVA10G13120, ONIVA10G13330, ONIVA10G13370, ONIVA10G13490, ONIVA10G13500, ONIVA10G13530, ONIVA10G13750, ONIVA10G13940, ONIVA10G14180, ONIVA10G14200, ONIVA10G14580, ONIVA10G14630, ONIVA10G14640, ONIVA10G14680, ONIVA10G14700, ONIVA10G14870, ONIVA10G15100, ONIVA10G15110, ONIVA10G15150, ONIVA10G15160,
ONIVA10G15220, ONIVA10G15530, ONIVA10G15610, ONIVA10G15630, ONIVA10G15670, ONIVA10G15810, ONIVA10G15940, ONIVA10G16010, ONIVA10G16140, ONIVA10G16260, ONIVA10G16320, ONIVA10G16380, ONIVA10G16500, ONIVA10G16830, ONIVA10G17270, ONIVA10G17380, ONIVA10G17470, ONIVA10G17620, ONIVA10G17880, ONIVA10G17890, ONIVA10G17900, ONIVA10G17910, ONIVA10G17980, ONIVA10G17990, ONIVA10G18150,
ONIVA10G18220, ONIVA10G18660, ONIVA10G18880, ONIVA10G19330, ONIVA10G19460, ONIVA10G19570, ONIVA10G19630, ONIVA10G19690, ONIVA10G19740, ONIVA10G19840, ONIVA10G19870, ONIVA10G19880, ONIVA10G19890, ONIVA10G19900, ONIVA10G20030, ONIVA10G20250, ONIVA10G20280, ONIVA10G20410, ONIVA10G20570, ONIVA10G20610, ONIVA10G20620, ONIVA10G20670, ONIVA10G20840, ONIVA10G20950, ONIVA10G20960,
ONIVA10G20980, ONIVA10G20990, ONIVA10G21040, ONIVA10G21050, ONIVA10G21080, ONIVA10G21090, ONIVA10G21170, ONIVA10G21320, ONIVA10G21430, ONIVA10G21590, ONIVA10G21600, ONIVA10G21630, ONIVA10G21710, ONIVA10G21770, ONIVA10G21800, ONIVA10G21820, ONIVA10G21860, ONIVA10G21900, ONIVA10G21940, ONIVA10G21970, ONIVA10G22000, ONIVA11G00090, ONIVA11G00160, ONIVA11G00230, ONIVA11G00260,
ONIVA11G00420, ONIVA11G00710, ONIVA11G00750, ONIVA11G01100, ONIVA11G01150, ONIVA11G01220, ONIVA11G01410, ONIVA11G01470, ONIVA11G01490, ONIVA11G01560, ONIVA11G01810, ONIVA11G01920, ONIVA11G01950, ONIVA11G01960, ONIVA11G02380, ONIVA11G02600, ONIVA11G02780, ONIVA11G03230, ONIVA11G03240, ONIVA11G03310, ONIVA11G03330, ONIVA11G03340, ONIVA11G03470, ONIVA11G03730, ONIVA11G03800,
ONIVA11G03830, ONIVA11G03900, ONIVA11G03980, ONIVA11G04260, ONIVA11G04500, ONIVA11G04600, ONIVA11G04620, ONIVA11G04630, ONIVA11G04850, ONIVA11G04980, ONIVA11G04990, ONIVA11G05100, ONIVA11G05220, ONIVA11G05290, ONIVA11G05440, ONIVA11G05560, ONIVA11G05820, ONIVA11G05930, ONIVA11G05990, ONIVA11G06000, ONIVA11G06180, ONIVA11G06190, ONIVA11G06290, ONIVA11G06450, ONIVA11G06760,
ONIVA11G06840, ONIVA11G07200, ONIVA11G07230, ONIVA11G07440, ONIVA11G07660, ONIVA11G07750, ONIVA11G08050, ONIVA11G08280, ONIVA11G08290, ONIVA11G08530, ONIVA11G08760, ONIVA11G08780, ONIVA11G08790, ONIVA11G08900, ONIVA11G08970, ONIVA11G09090, ONIVA11G09540, ONIVA11G09630, ONIVA11G09670, ONIVA11G09770, ONIVA11G09840, ONIVA11G09890, ONIVA11G09960, ONIVA11G10030, ONIVA11G10100,
ONIVA11G10150, ONIVA11G10160, ONIVA11G10320, ONIVA11G10580, ONIVA11G10660, ONIVA11G10670, ONIVA11G11120, ONIVA11G11490, ONIVA11G11600, ONIVA11G11700, ONIVA11G11780, ONIVA11G11840, ONIVA11G11900, ONIVA11G11910, ONIVA11G11990, ONIVA11G12040, ONIVA11G12050, ONIVA11G12060, ONIVA11G12220, ONIVA11G12240, ONIVA11G12340, ONIVA11G12380, ONIVA11G12440, ONIVA11G12620, ONIVA11G12690,
ONIVA11G12810, ONIVA11G12900, ONIVA11G12920, ONIVA11G13000, ONIVA11G13110, ONIVA11G13140, ONIVA11G13200, ONIVA11G13350, ONIVA11G13560, ONIVA11G13760, ONIVA11G13780, ONIVA11G13820, ONIVA11G13830, ONIVA11G13950, ONIVA11G14270, ONIVA11G14330, ONIVA11G14480, ONIVA11G14550, ONIVA11G14660, ONIVA11G14760, ONIVA11G14820, ONIVA11G14850, ONIVA11G14910, ONIVA11G15120, ONIVA11G15240,
ONIVA11G15440, ONIVA11G15540, ONIVA11G15560, ONIVA11G15570, ONIVA11G15580, ONIVA11G15640, ONIVA11G15650, ONIVA11G15660, ONIVA11G15740, ONIVA11G15800, ONIVA11G15910, ONIVA11G15970, ONIVA11G15990, ONIVA11G16000, ONIVA11G16020, ONIVA11G16060, ONIVA11G16100, ONIVA11G16110, ONIVA11G16180, ONIVA11G16400, ONIVA11G16600, ONIVA11G16680, ONIVA11G16690, ONIVA11G16880, ONIVA11G16970,
ONIVA11G17460, ONIVA11G17880, ONIVA11G17960, ONIVA11G17980, ONIVA11G18030, ONIVA11G18270, ONIVA11G18300, ONIVA11G18400, ONIVA11G18710, ONIVA11G18850, ONIVA11G18980, ONIVA11G18990, ONIVA11G19680, ONIVA11G19700, ONIVA11G19940, ONIVA11G20050, ONIVA11G20320, ONIVA11G20340, ONIVA11G20470, ONIVA11G20650, ONIVA11G20710, ONIVA11G21030, ONIVA11G21120, ONIVA11G21130, ONIVA11G21180,
ONIVA11G21200, ONIVA11G21360, ONIVA11G21410, ONIVA11G21440, ONIVA11G21620, ONIVA11G21630, ONIVA11G21800, ONIVA11G22250, ONIVA11G22450, ONIVA11G22690, ONIVA11G22710, ONIVA11G23110, ONIVA11G23160, ONIVA11G23370, ONIVA12G00150, ONIVA12G00240, ONIVA12G00570, ONIVA12G00730, ONIVA12G01020, ONIVA12G01050, ONIVA12G01730, ONIVA12G01950, ONIVA12G02050, ONIVA12G02290, ONIVA12G02360,
ONIVA12G02370, ONIVA12G02700, ONIVA12G03070, ONIVA12G03150, ONIVA12G03210, ONIVA12G03420, ONIVA12G03430, ONIVA12G03470, ONIVA12G03630, ONIVA12G03770, ONIVA12G03850, ONIVA12G04230, ONIVA12G04430, ONIVA12G04610, ONIVA12G04690, ONIVA12G04700, ONIVA12G04730, ONIVA12G05030, ONIVA12G05040, ONIVA12G05090, ONIVA12G05120, ONIVA12G05390, ONIVA12G05810, ONIVA12G05980, ONIVA12G06040,
ONIVA12G06050, ONIVA12G06070, ONIVA12G06170, ONIVA12G06430, ONIVA12G06450, ONIVA12G06460, ONIVA12G06470, ONIVA12G06480, ONIVA12G06710, ONIVA12G06740, ONIVA12G06860, ONIVA12G07210, ONIVA12G07270, ONIVA12G07500, ONIVA12G07610, ONIVA12G07680, ONIVA12G07690, ONIVA12G07820, ONIVA12G08160, ONIVA12G08230, ONIVA12G08270, ONIVA12G08630, ONIVA12G08690, ONIVA12G08820, ONIVA12G08930,
ONIVA12G08970, ONIVA12G09040, ONIVA12G09060, ONIVA12G09150, ONIVA12G09290, ONIVA12G09410, ONIVA12G09750, ONIVA12G09950, ONIVA12G10550, ONIVA12G10570, ONIVA12G10660, ONIVA12G10890, ONIVA12G11250, ONIVA12G11470, ONIVA12G11800, ONIVA12G11930, ONIVA12G12020, ONIVA12G12030, ONIVA12G12100, ONIVA12G12610, ONIVA12G12620, ONIVA12G12980, ONIVA12G13040, ONIVA12G13050, ONIVA12G13210,
ONIVA12G13250, ONIVA12G13260, ONIVA12G13340, ONIVA12G13370, ONIVA12G13650, ONIVA12G13690, ONIVA12G13700, ONIVA12G13900, ONIVA12G13940, ONIVA12G14310, ONIVA12G14320, ONIVA12G14330, ONIVA12G14410, ONIVA12G14650, ONIVA12G14720, ONIVA12G14750, ONIVA12G14800, ONIVA12G14850, ONIVA12G14880, ONIVA12G14930, ONIVA12G15020, ONIVA12G15230, ONIVA12G15240, ONIVA12G15270, ONIVA12G15280,
ONIVA12G15540, ONIVA12G15560, ONIVA12G15600, ONIVA12G15760, ONIVA12G15780, ONIVA12G15850, ONIVA12G15920, ONIVA12G15950, ONIVA12G15970, ONIVA12G16000, ONIVA12G16010, ONIVA12G16240, ONIVA12G16280, ONIVA12G16440, ONIVA12G16500, ONIVA12G16540, ONIVA12G16640, ONIVA12G16760, ONIVA12G16780, ONIVA12G16800, ONIVA12G16860, ONIVA12G17010, ONIVA12G17150, ONIVA12G17320, ONIVA12G17430,
ONIVA12G17630, ONIVA12G17640, ONIVA12G17650, ONIVA12G17660, ONIVA12G17780, ONIVA12G17910, ONIVA12G18160, ONIVA12G18300, ONIVA12G18380, ONIVA12G18440, ONIVA12G18530

Regulon: ONIVA02G40990 targets
